Photosynthesis > photophosphorylation > photosystem II > photosynthetic acclimation > acclimation factor activities
Cucumis sativus, MapMan bin assignment (MapMan store resource 536)

Identifier: 1.1.1.5.5
Parent bin: Photosynthesis > photophosphorylation > photosystem II > photosynthetic acclimation
Child terms with annotated genes: Photosynthesis > photophosphorylation > photosystem II > photosynthetic acclimation > acclimation factor activities > acclimation factor (MPH2) (1); Photosynthesis > photophosphorylation > photosystem II > photosynthetic acclimation > acclimation factor activities > acclimation factor (APE) (1); Photosynthesis > photophosphorylation > photosystem II > photosynthetic acclimation > acclimation factor activities > light-responsive regulatory protein (SEP) (4)

Photosynthesis > photophosphorylation > photosystem II > photosynthetic acclimation > acclimation factor activities > acclimation factor (MPH2) (1):
csav3_2g002980

Photosynthesis > photophosphorylation > photosystem II > photosynthetic acclimation > acclimation factor activities > acclimation factor (APE) (1):
csav3_5g039130

Photosynthesis > photophosphorylation > photosystem II > photosynthetic acclimation > acclimation factor activities > light-responsive regulatory protein (SEP) (4):
- csav3_5g026110
- csav3_6g042430
- csav3_7g008250
- csav3_2g008330
